Organism: Glutamicibacter uratoxydans. Proteins placed by automatic annotation (unreviewed entries).

Member: 3-hydroxyisobutyrate dehydrogenase (EC 1.1.1.31). Genes: AUR04nite_32840 (A0A4Y4DQX8)
  3-hydroxy-2-methylpropanoate + NAD(+) = 2-methyl-3-oxopropanoate + NADH + H(+) [RHEA:17681]

Pathway: L-valine degradation (amino-acid degradation) in Glutamicibacter uratoxydans.
